EMBL GEMs Gallionella capsiferriformans ES 2: Glycine and Serine Metabolism
Organism: Gallionella capsiferriformans ES 2
9 reactions and 9 genes.
The model file names no subsystems; reactions are grouped by the subsystem or pathway that their identifiers have in BiGG, VMH, KEGG or MetaCyc, so a group may be only a fragment of its pathway.

1. Alanine glyoxylate aminotransferase  irreversible (AGTi), EC 2.6.1.44
   L-Alanine + Glyoxylate <-> Glycine + Pyruvate  (cytosol)

2. Glycine hydroxymethyltransferase, reversible (GHMT2r), EC 2.1.2.1
   L-Serine + 5,6,7,8-Tetrahydrofolate <-> Glycine + H2O + 5,10-Methylenetetrahydrofolate  (cytosol)
   Genes: WP_013292877.1 or WP_013294273.1

3. Glycine C-acetyltransferase (GLYAT), EC 2.3.1.37
   Acetyl-CoA + Glycine <-> L-2-Amino-3-oxobutanoate + CoA  (cytosol)

4. D-serine dehydrogenase (DSERDHr)
   NADP+ + D-Serine <-> 2-Aminomalonate semialdehyde + H+ + NADPH  (cytosol)
   Genes: WP_013292171.1

5. L-serine dehydrogenase (LSERDHr), EC 1.1.1.276
   NADP+ + L-Serine <-> 2-Aminomalonate semialdehyde + H+ + NADPH  (cytosol)
   Genes: WP_013292171.1

6. Phosphoglycerate dehydrogenase (PGCD), EC 1.1.1.95
   3-Phospho-D-glycerate + NAD+ -> 3-Phosphohydroxypyruvate + H+ + NADH  (cytosol)
   Genes: WP_013293106.1

7. Phosphoserine transaminase (PSERT), EC 2.6.1.52
   3-Phosphohydroxypyruvate + L-Glutamate -> 2-Oxoglutarate + O-Phospho-L-serine  (cytosol)
   Genes: WP_013293105.1

8. Phosphoserine phosphatase (L-serine) (PSP_L), EC 3.1.3.3
   H2O + O-Phospho-L-serine -> Phosphate + L-Serine  (cytosol)
   Genes: WP_013292589.1 or WP_013293948.1 or WP_013294749.1

9. L-serine deaminase (SERD_L), EC 4.3.1.19
   L-Serine -> Ammonium + Pyruvate  (cytosol)
   Genes: WP_050752555.1